# Amino acid metabolism > degradation > branched-chain amino acid > valine > 3-hydroxyisobutyrate dehydrogenase

Organism: Actinidia chinensis
Source: MapMan bin assignment (PLAZA 5.0)

Genes assigned to this bin (1):
- Actinidia33687

Identifier: 4.2.7.6.1
Parent bin: Amino acid metabolism > degradation > branched-chain amino acid > valine
